MapMan bin: Photosynthesis > photophosphorylation > photosystem II > assembly > assembly factor (PAM68)
Species: Cucumis sativus L.
Database: MapMan bin assignment (PLAZA 5.0)
Identifier: 1.1.1.3.14
Parent bin: Photosynthesis > photophosphorylation > photosystem II > assembly

Genes assigned to this bin (2):
- CsaV3_2G013300
- CsaV3_3G001110
